Coenzyme F420 biosynthesis in Thermococcus onnurineus NA1

Class: Cofactor biosynthesis. Proteins placed by automatic annotation (unreviewed entries).

Other members. Genes: TON_1527 (B6YTS6)
